MapMan bin: Cell cycle organisation > mitosis and meiosis > metaphase to anaphase transition > Anaphase-Promoting Complex/Cyclosome (APC/C)-dependent ubiquitination > APC/C E3 ubiquitin protein ligase complex > catalytic core subcomplex > component APC10
Species: Hordeum vulgare
Database: MapMan bin assignment (PLAZA 5.0)
Identifier: 13.3.3.1.1.3.2
Parent bin: Cell cycle organisation > mitosis and meiosis > metaphase to anaphase transition > Anaphase-Promoting Complex/Cyclosome (APC/C)-dependent ubiquitination > APC/C E3 ubiquitin protein ligase complex > catalytic core subcomplex

Genes assigned to this bin (1):
- Horvu_MOREX_1H01G594000
